# Butanoate metabolism - Cryptococcus gattii
KEGG pathway cgi00650
Organism: Cryptococcus gattii (Eukaryotes > Fungi > Basidiomycetes > Tremellomycetes)
Projected from a reference pathway through KEGG orthologs, so not all of it need apply to this organism.
Class: Metabolism > Carbohydrate metabolism

## GABA (gamma-Aminobutyrate) shunt (module M00027, complete in this genome)
1. L-Glutamate => 4-Aminobutanoate. L-Glutamate <=> 4-Aminobutanoate + CO2 (R00261, EC 4.1.1.15). Catalysed by glutamate decarboxylase: CGB_J0580C.
2. 4-Aminobutanoate <=> Succinate semialdehyde. 4-Aminobutanoate + 2-Oxoglutarate <=> Succinate semialdehyde + L-Glutamate (R01648, EC 2.6.1.19). Catalysed by 4-aminobutyrate aminotransferase: CGB_C6790W; 4-aminobutyrate aminotransferase / (S)-3-amino-2-methylpropionate transaminase: CGB_D4450W, CGB_E2380C.
3. Succinate semialdehyde => Succinate. Succinate semialdehyde + NAD+ + H2O <=> Succinate + NADH + H+ (R00713, EC 1.2.1.16). Catalysed by succinate-semialdehyde dehydrogenase / glutarate-semialdehyde dehydrogenase: CGB_D4010W, CGB_H1440W. Alternatively: Succinate semialdehyde + NADP+ + H2O <=> Succinate + NADPH + H+ (R00714, EC 1.2.1.16, 1.2.1.79). Catalysed by succinate-semialdehyde dehydrogenase / glutarate-semialdehyde dehydrogenase: CGB_D4010W, CGB_H1440W.

## Ketone body biosynthesis, acetyl-CoA => acetoacetate/3-hydroxybutyrate/acetone (module M00088, partly present)
1. Acetyl-CoA <=> Acetoacetyl-CoA. 2 Acetyl-CoA <=> CoA + Acetoacetyl-CoA (R00238, EC 2.3.1.9). Catalysed by acetyl-CoA C-acetyltransferase: CGB_C7600W.
2. Acetoacetyl-CoA + Acetyl-CoA => (S)-3-Hydroxy-3-methylglutaryl-CoA. (S)-3-Hydroxy-3-methylglutaryl-CoA + CoA <=> Acetyl-CoA + H2O + Acetoacetyl-CoA (R01978, EC 2.3.3.10). Catalysed by hydroxymethylglutaryl-CoA synthase: CGB_C7400W, CGB_G3140C.
3. (S)-3-Hydroxy-3-methylglutaryl-CoA => Acetoacetate + Acetyl-CoA. (S)-3-Hydroxy-3-methylglutaryl-CoA <=> Acetyl-CoA + Acetoacetate (R01360, EC 4.1.3.4). Catalysed by hydroxymethylglutaryl-CoA lyase: CGB_C9510W.
4. Acetoacetate <=> (R)-3-Hydroxybutanoate. Reaction R01361. No gene is listed for this step.
5. From the product of step 3: Acetoacetate => Acetone. Reaction R01366. No gene is listed for this step.

## Further reactions
- Acetoacetate <=> Acetoacetyl-CoA. Succinyl-CoA + Acetoacetate <=> Succinate + Acetoacetyl-CoA (R00410, EC 2.8.3.5). Catalysed by 3-oxoacid CoA-transferase: CGB_D1140C.
- Acetoacetate => Acetoacetyl-CoA. ATP + Acetoacetate + CoA <=> AMP + Diphosphate + Acetoacetyl-CoA (R01357, EC 6.2.1.16). Catalysed by acetoacetyl-CoA synthetase: CGB_E6460C.
- Pyruvate => (S)-2-Acetolactate. (S)-2-Acetolactate + CO2 <=> 2 Pyruvate (R00226, EC 2.2.1.6). Catalysed by acetolactate synthase I/II/III large subunit: CGB_B2830W; acetolactate synthase I/III small subunit: CGB_N2230C.
- Crotonoyl-CoA <=> (S)-3-Hydroxybutanoyl-CoA. (S)-3-Hydroxybutanoyl-CoA <=> Crotonoyl-CoA + H2O (R03026, EC 4.2.1.17). Catalysed by enoyl-CoA hydratase: CGB_H0630W.
- (S)-3-Hydroxybutanoyl-CoA <=> Acetoacetyl-CoA. (S)-3-Hydroxybutanoyl-CoA + NAD+ <=> Acetoacetyl-CoA + NADH + H+ (R01975, EC 1.1.1.35). Catalysed by 3-hydroxyacyl-CoA dehydrogenase: CGB_C5470W, CGB_H3430C.
- (S)-3-Hydroxybutanoyl-CoA <=> Acetoacetyl-CoA. (S)-3-Hydroxybutanoyl-CoA + NADP+ <=> Acetoacetyl-CoA + NADPH + H+ (R01976, EC 1.1.1.157). Catalysed by 3-hydroxybutyryl-CoA dehydrogenase: CGB_G0430C.
- 2-Oxoglutarate => 2-Hydroxyglutarate. 2-Hydroxyglutarate + FAD <=> 2-Oxoglutarate + FADH2 (R03534, EC 1.1.99.2). Catalysed by 2-hydroxyglutarate dehydrogenase: CGB_A7510W.

## Compounds on the reference map, across all species
Pyruvate; Acetyl-CoA; L-Glutamate; 2-Oxoglutarate; Succinate; Succinyl-CoA; Fumarate; Methanol; Butanoyl-CoA; Acetoacetate; Acetone; Succinate semialdehyde; Butanoic acid; Acetoacetyl-CoA; 4-Aminobutanoate; (S)-3-Hydroxy-3-methylglutaryl-CoA; (R)-Malate; Diacetyl; (R)-Acetoin; Crotonoyl-CoA; 4-Hydroxybutanoic acid; (R)-3-Hydroxybutanoate; (S)-3-Hydroxybutanoyl-CoA; Maleic acid; Butanal; (S)-Acetoin; Propan-2-ol; Vinylacetyl-CoA; Glutaconyl-1-CoA; Butanoylphosphate; 2-Hydroxyglutarate; (R,R)-Butane-2,3-diol; (S,S)-Butane-2,3-diol; 2-Hydroxyglutaryl-CoA; (R)-3-Hydroxybutanoyl-CoA; (R)-3-((R)-3-Hydroxybutanoyloxy)butanoate; (S)-2-Acetolactate; 1-Butanol; Poly-beta-hydroxybutyrate; 3-Butynoate; 3-Butyn-1-al; 3-Butyn-1-ol; 4-Hydroxybutyryl-CoA; Methyl acetate; meso-2,3-Butanediol; Propane; Butane

## Modules complete in this genome
- GABA (gamma-Aminobutyrate) shunt (M00027)

## Related pathways
- Glycolysis / Gluconeogenesis; Citrate cycle (TCA cycle); Alanine, aspartate and glutamate metabolism; Arginine and proline metabolism; Pyruvate metabolism; Vitamin B6 metabolism
